RNA processing > RNA modification > acetylation > tRNA/rRNA cytidine acetyltransferase
Gossypium hirsutum, MapMan bin assignment (PLAZA 5.0)

Identifier: 16.5.9.1
Parent bin: RNA processing > RNA modification > acetylation

Genes assigned to this bin (2):
- Gohir.D12G093500
- Gohir.A12G092500
